Pathway: DNA replication - Thalassospira sp. GO-4
KEGG pathway thgo03030
Organism: Thalassospira sp. GO-4 (Prokaryotes > Bacteria > Alphaproteobacteria > Thalassospira)
Projected from a reference pathway through KEGG orthologs, so not all of it need apply to this organism.
Class: Genetic Information Processing > Replication and repair

[Genes]
* dnaQ (M9H61_14195): (GenBank) DNA polymerase III subunit epsilon [K02342; EC 2.7.7.7]
* M9H61_18925: exonuclease domain-containing protein [K02342; EC 2.7.7.7]
* dnaE (M9H61_04900): (GenBank) DNA polymerase III subunit alpha [K02337; EC 2.7.7.7]
* M9H61_12685: DNA polymerase III subunit gamma/tau [K02343; EC 2.7.7.7]
* M9H61_04160: DNA polymerase III subunit delta' [K02341; EC 2.7.7.7]
* holA (M9H61_14290): (GenBank) DNA polymerase III subunit delta [K02340; EC 2.7.7.7]
* M9H61_01080: DNA polymerase III subunit chi [K02339; EC 2.7.7.7]
* dnaN (M9H61_13220): (GenBank) DNA polymerase III subunit beta [K02338; EC 2.7.7.7]
* M9H61_06770: replicative DNA helicase [K02314; EC 5.6.2.3]
* dnaG (M9H61_18100): (GenBank) DNA primase [K02316; EC 2.7.7.101]
* ssb (M9H61_04015): (GenBank) single-stranded DNA-binding protein [K03111]
* rnhA (M9H61_15530): (GenBank) ribonuclease HI [K03469; EC 3.1.26.4]
* rnhA (M9H61_16775): (GenBank) ribonuclease HI [K03469; EC 3.1.26.4]
* M9H61_17140: ribonuclease HII [K03470; EC 3.1.26.4]
* polA (M9H61_14615): (GenBank) DNA polymerase I [K02335; EC 2.7.7.7]
* ligA (M9H61_19070): (GenBank) NAD-dependent DNA ligase LigA [K01972; EC 6.5.1.2]
